Organism: Thauera linaloolentis 47Lol = DSM 12138. Proteins placed by automatic annotation (unreviewed entries).

Sub-pathway: 5-phospho-alpha-D-ribose 1-diphosphate from D-ribose 5-phosphate (route I)
Step 1 of 1: ribose-phosphate diphosphokinase (EC 2.7.6.1). Genes: prs (C666_07615, N6Z3Y7)
  D-ribose 5-phosphate + ATP = 5-phospho-alpha-D-ribose 1-diphosphate + AMP + H(+) [RHEA:15609]

Pathway: 5-phospho-alpha-D-ribose 1-diphosphate biosynthesis (metabolic intermediate biosynthesis) in Thauera linaloolentis 47Lol = DSM 12138.
